Organism: Olea europaea
Source: MapMan bin assignment (PLAZA 5.0)

Genes assigned to this bin (1):
- Oeu007904.1

MapMan bin: Cell cycle organisation > mitosis and meiosis > chromosome segregation > centromere assembly and maintenance > histone H3 variant (CENH3)
Identifier: 13.3.2.2.3
Parent bin: Cell cycle organisation > mitosis and meiosis > chromosome segregation > centromere assembly and maintenance
